# Novobiocin biosynthesis - Vibrio qinghaiensis
KEGG pathway vqi00401
Organism: Vibrio qinghaiensis (Prokaryotes > Bacteria > other Gammaproteobacteria > Vibrio)
Derived from the reference map by orthology, which does not show that the pathway is active here.
Class: Metabolism > Biosynthesis of other secondary metabolites

Reactions:
- L-Tyrosine <=> 3-(4-Hydroxyphenyl)pyruvate. L-Tyrosine + 2-Oxoglutarate <=> 3-(4-Hydroxyphenyl)pyruvate + L-Glutamate (R00734, EC 2.6.1.1, 2.6.1.57, 2.6.1.9). Catalysed by aspartate aminotransferase: CCZ37_15395; histidinol-phosphate aminotransferase: CCZ37_07650; aromatic-amino-acid transaminase: CCZ37_06955.
- Prephenate => 3-(4-Hydroxyphenyl)pyruvate. Prephenate + NAD+ <=> 3-(4-Hydroxyphenyl)pyruvate + CO2 + NADH + H+ (R01728, EC 1.3.1.12). Catalysed by chorismate mutase / prephenate dehydrogenase: tyrA (CCZ37_03065).
